A KEGG organism pathway
Organism: Trinickia caryophylli (Prokaryotes > Bacteria > Betaproteobacteria > Trinickia)
Projected from a reference pathway through KEGG orthologs, so not all of it need apply to this organism.

[Genes]
- mfd (U0034_01240): transcription-repair coupling factor [K03723; EC 5.6.2.4]
- uvrA (U0034_04045): excinuclease ABC subunit UvrA [K03701]
- uvrA (U0034_12225): excinuclease ABC subunit UvrA [K03701]
- uvrB (U0034_03455): excinuclease ABC subunit UvrB [K03702]
- uvrC (U0034_16010): excinuclease ABC subunit UvrC [K03703]
- U0034_15760: ATP-dependent helicase [K03657; EC 5.6.2.4]
- U0034_17255: 3'-5' exonuclease [K03657; EC 5.6.2.4]
- polA (U0034_27255): DNA polymerase I [K02335; EC 2.7.7.7]
- ligA (U0034_01790): NAD-dependent DNA ligase LigA [K01972; EC 6.5.1.2]
- U0034_01140: ATP-dependent DNA helicase [K10844; EC 5.6.2.3]

This pathway is Nucleotide excision repair - Trinickia caryophylli.
KEGG pathway tcar03420
Class: Genetic Information Processing > Replication and repair
